Organism: Pseudogulbenkiania ferrooxidans 2002. Proteins placed by automatic annotation (unreviewed entries).

Member: ribonucleoside-diphosphate reductase (EC 1.17.4.1). Genes: FuraDRAFT_2057 (B9Z3X2), FuraDRAFT_2059 (B9Z3X4)
  a 2'-deoxyribonucleoside 5'-diphosphate + [thioredoxin]-disulfide + H2O = a ribonucleoside 5'-diphosphate + [thioredoxin]-dithiol [RHEA:23252]

Pathway: DNA replication (genetic information processing) in Pseudogulbenkiania ferrooxidans 2002.
